A KEGG organism pathway
Organism: Crystallibacter crystallopoietes (Prokaryotes > Bacteria > Actinomycetota > Crystallibacter)
The steps and any description are KEGG's general ones. This genome's genes are matched to them by orthology.

## Reactions
Propanoyl-CoA <=> Propenoyl-CoA. Propanoyl-CoA + Oxygen <=> Propenoyl-CoA + Hydrogen peroxide (R12356, EC 1.3.3.6). Catalysed by acyl-CoA oxidase: AC20117_18450.
3-Oxopropanoate => Acetyl-CoA. 3-Oxopropanoate + CoA + NAD+ <=> Acetyl-CoA + CO2 + NADH + H+ (R00705, EC 1.2.1.18, 1.2.1.27). Catalysed by malonate-semialdehyde dehydrogenase (acetylating) / methylmalonate-semialdehyde dehydrogenase: AC20117_06555, AC20117_15495.
3-Oxopropanoate => Acetyl-CoA. 3-Oxopropanoate + CoA + NADP+ <=> Acetyl-CoA + CO2 + NADPH + H+ (R00706, EC 1.2.1.18). Catalysed by malonate-semialdehyde dehydrogenase (acetylating) / methylmalonate-semialdehyde dehydrogenase: AC20117_06555, AC20117_15495.
beta-Alanine <=> 3-Oxopropanoate. beta-Alanine + 2-Oxoglutarate <=> 3-Oxopropanoate + L-Glutamate (R00908, EC 2.6.1.19, 2.6.1.55). Catalysed by 4-aminobutyrate aminotransferase: AC20117_04230, AC20117_06685; 4-aminobutyrate aminotransferase / (S)-3-amino-2-methylpropionate transaminase / 5-aminovalerate transaminase: AC20117_02145, AC20117_12315; taurine---2-oxoglutarate transaminase: AC20117_06550.
beta-Alanine => Pantothenate. ATP + (R)-Pantoate + beta-Alanine <=> AMP + Diphosphate + Pantothenate (R02473, EC 6.3.2.1). Catalysed by pantoate--beta-alanine ligase: AC20117_07810.
L-Aspartate => beta-Alanine. L-Aspartate <=> beta-Alanine + CO2 (R00489, EC 4.1.1.11). Catalysed by aspartate 1-decarboxylase: AC20117_03060.
5,6-Dihydrouracil <=> 3-Ureidopropionate. 5,6-Dihydrouracil + H2O <=> 3-Ureidopropionate (R02269, EC 3.5.2.2). Catalysed by dihydropyrimidinase: AC20117_06815, AC20117_08895, AC20117_12480.
3-Ureidopropionate <=> beta-Alanine. 3-Ureidopropionate + H2O <=> beta-Alanine + CO2 + Ammonia (R00905, EC 3.5.1.6). Catalysed by beta-ureidopropionase: AC20117_12475; beta-ureidopropionase / N-carbamoyl-L-amino-acid hydrolase: AC20117_08795, AC20117_08880, AC20117_08905, AC20117_12110, AC20117_16255.
3-Aminopropanal => beta-Alanine. 3-Aminopropanal + NAD+ + H2O <=> beta-Alanine + NADH + H+ (R00904, EC 1.2.1.3). Catalysed by aldehyde dehydrogenase (NAD+): AC20117_09985.
4-Aminobutyraldehyde => 4-Aminobutanoate. 4-Aminobutyraldehyde + NAD+ + H2O <=> 4-Aminobutanoate + NADH + H+ (R02549, EC 1.2.1.3). Catalysed by aldehyde dehydrogenase (NAD+): AC20117_09985.
1,3-Diaminopropane => 3-Aminopropanal. 1,3-Diaminopropane + Oxygen + H2O <=> 3-Aminopropanal + Ammonia + Hydrogen peroxide (R03139, EC 1.4.3.21). Catalysed by primary-amine oxidase: AC20117_21450.

The pathway described above: beta-Alanine metabolism - Crystallibacter crystallopoietes
KEGG pathway acry00410
Class: Metabolism > Metabolism of other amino acids
